mRNA Capping

Organism: Bos taurus
Source: Reactome R-BTA-72086; GO: 7-methylguanosine mRNA capping (GO:0006370)

Inferred computationally, by protein orthology, from the curated human pathway; names of forms and residue numbers follow that pathway's proteins.

Part of: Metabolism of RNA

PMID: 11909521, 3326038, 11017188, 10395561

Steps in order:

Step 1. RNA Polymerase II CTD (phosphorylated) binds to CE
Pol II transcription complex with (ser5) phosphorylated CTD containing extruded transcript to +30 + RNGTT -> RNA Pol II with phosphorylated CTD: CE complex
Compartment: nucleoplasm
Where:
  Pol II transcription complex with (ser5) phosphorylated CTD containing extruded transcript to +30 = complex of template DNA:30 nt transcript hybrid, RNA polymerase II (phosphorylated):TFIIF complex, TFIIH
  RNA polymerase II (phosphorylated):TFIIF complex = complex of RNA Polymerase II holoenzyme complex (phosphorylated), TFIIF
  RNA Polymerase II holoenzyme complex (phosphorylated) = complex of POLR2K, p-S5(CTD)-POLR2A, POLR2I, POLR2E, POLR2B, POLR2G, POLR2D, POLR2F, POLR2C, POLR2L, POLR2J, POLR2H
  p-S5(CTD)-POLR2A: with O-phospho-L-serine at 1843, O-phospho-L-serine at 1850, O-phospho-L-serine at 1857, O-phospho-L-serine at 1864, O-phospho-L-serine at 1871, O-phospho-L-serine at 1878, O-phospho-L-serine at 1892, O-phospho-L-serine at 1899, O-phospho-L-serine at 1906, O-phospho-L-serine at 1913, O-phospho-L-serine at 1920, O-phospho-L-serine at 1927, O-phospho-L-serine at 1934
  TFIIF = complex of GTF2F2, GTF2F1
  TFIIH = complex of ERCC2, GTF2H4, CAK, GTF2H5, GTF2H3, GTF2H2, ERCC3, GTF2H1
  CAK = complex of CCNH, MNAT1, CDK7
  RNA Pol II with phosphorylated CTD: CE complex = complex of template DNA:30 nt transcript hybrid, RNA polymerase II (phosphorylated):TFIIF complex, TFIIH, RNGTT
PMID: 24354960
Follows, from another pathway: Phosphorylation (Ser5) of RNA pol II CTD (in RNA Pol II CTD phosphorylation and interaction with CE)
Next: step 2

Step 2. Activation of GT
RNA Pol II with phosphorylated CTD: CE complex -> RNA Pol II with phosphorylated CTD: CE complex
Compartment: nucleoplasm
PMID: 24354960
Next: step 3

Step 3. SPT5 subunit of Pol II binds the RNA triphosphatase (RTP)
phospho-SUPT5H + RNA Pol II with phosphorylated CTD: CE complex + RNMT -> CE:Pol II CTD:Spt5 complex
Compartment: nucleoplasm
Where:
  phospho-SUPT5H: with phosphorylated residue
  CE:Pol II CTD:Spt5 complex = complex of RNA polymerase II (phosphorylated):TFIIF complex, template DNA:30 nt transcript hybrid, TFIIH, phospho-SUPT5H, RNGTT, RNMT
PMID: 24354960
Next: step 4

Step 4. Capping complex formation
DNA + CE:Pol II CTD:Spt5 complex + nascent pre-mRNA transcript -> Capping complex (initial)
Compartment: nucleoplasm
Where:
  Capping complex (initial) = complex of DNA, CE:Pol II CTD:Spt5 complex, nascent pre-mRNA transcript
PMID: 19941815, 19729311, 24354960, 22982363
Next: step 5

Step 5. Hydrolysis of the 5'-end of the nascent transcript by the capping enzyme
Capping complex (initial) -> Capping complex (hydrolyzed) + Pi
Compartment: nucleoplasm
Catalysed by: Capping complex (initial), polynucleotide 5'-phosphatase activity (active unit: RNGTT) (EC 3.1.3.33)
Where:
  Capping complex (hydrolyzed) = complex of DNA, CE:Pol II CTD:Spt5 complex, Nascent pre-mRNA with hydrolysed 5'-end
PMID: 9512541
Next: step 6

Step 6. Formation of the CE:GMP intermediate complex
Capping complex (hydrolyzed) + GTP -> GDP + Capping complex (intermediate)
Compartment: nucleoplasm
Catalysed by: Capping complex (hydrolyzed), mRNA guanylyltransferase activity (EC 2.7.7.50)
Where:
  Capping complex (intermediate) = complex of DNA, Nascent pre-mRNA with hydrolysed 5'-end, Covalent CE:GMP intermediate complex
  Covalent CE:GMP intermediate complex = complex of GMP, CE:Pol II CTD:Spt5 complex
  GMP = guanosine 5'-monophosphate(2-)
PMID: 9512541
Next: step 7

Step 7. Transfer of GMP from the capping enzyme GT site to 5'-end of mRNA
Capping complex (intermediate) -> Capping complex (GpppN..)
Compartment: nucleoplasm
Catalysed by: Capping complex (intermediate), mRNA guanylyltransferase activity (EC 2.7.7.50)
Where:
  Capping complex (GpppN..) = complex of Nascent pre-mRNA with 5'-GMP associated with CE, DNA, CE:Pol II CTD:Spt5 complex
PMID: 9512541
Next: step 8

Step 8. Dissociation of transcript with 5'-GMP from GT
Capping complex (GpppN..) -> Capping complex (with freed 5'- GMP)
Compartment: nucleoplasm
Where:
  Capping complex (with freed 5'- GMP) = complex of DNA, CE:Pol II CTD:Spt5 complex, Nascent pre-mRNA with 5'-GMP dissociated from CE
PMID: 9512541
Next: step 9

Step 9. Methylation of GMP-cap by RNA Methyltransferase
Capping complex (with freed 5'- GMP) + SAM -> SAH + mRNA capping factors + TFIIH + phospho-SUPT5H + RNA Polymerase II (phosphorylated):TFIIF:capped pre-mRNA
Compartment: nucleoplasm
Catalysed by: Capping complex (with freed 5'- GMP), mRNA 5'-cap (guanine-N7-)-methyltransferase activity (active unit: RNMT) (EC 2.1.1.56)
Where:
  SAM = S-adenosyl-L-methionine zwitterion
  SAH = S-adenosyl-L-homocysteine zwitterion
  mRNA capping factors = complex of RNGTT, RNMT
  RNA Polymerase II (phosphorylated):TFIIF:capped pre-mRNA = complex of RNA polymerase II (phosphorylated):TFIIF complex, capped pre-mRNA
PMID: 9790902
Next: step 11

Step 10. Formation of cap binding complex (CBC)
NCBP1 + NCBP2 -> Cap Binding Complex (CBC)
Compartment: nucleoplasm
Where:
  Cap Binding Complex (CBC) = complex of NCBP1, NCBP2
PMID: 28297668, 17499042, 18157150, 15989964
Next: step 11

Step 11. Recognition and binding of the mRNA cap by the cap-binding complex
Cap Binding Complex (CBC) + RNA Polymerase II (phosphorylated):TFIIF:capped pre-mRNA -> capped pre-mRNA:CBC:RNA Pol II (phosphorylated) complex
Compartment: nucleoplasm
Where:
  capped pre-mRNA:CBC:RNA Pol II (phosphorylated) complex = complex of Cap Binding Complex (CBC), RNA Polymerase II (phosphorylated):TFIIF:capped pre-mRNA
PMID: 24354960
Leads on, in another pathway, to: Internal Methylation of mRNA (in Processing of Capped Intron-Containing Pre-mRNA); Binding of SLBP to Replication-Dependent Histone Pre-mRNA (in SLBP Dependent Processing of Replication-Dependent Histone Pre-mRNAs); Recruitment of U7 snRNP:ZFP100 complex to the Histone Pre-mRNA (in SLBP independent Processing of Histone Pre-mRNAs); Recognition of AAUAAA sequence by CPSF (in Processing of Intronless Pre-mRNAs); Hypophosphorylation of RNA Pol II CTD by FCP1P protein (in Formation of the Early Elongation Complex)

Members (29): CCNH, CDK7, ERCC2, ERCC3, GTF2F1, GTF2F2, GTF2H1, GTF2H2, GTF2H3, GTF2H4, GTF2H5, MNAT1, NCBP1, NCBP2, POLR2A, POLR2B, POLR2C, POLR2D, POLR2E, POLR2F, POLR2G, POLR2H, POLR2I, POLR2J, POLR2K, POLR2L, RNGTT, RNMT, SUPT5H